Glycerol degradation via glycerol kinase pathway in Eubucco bourcierii

Class: Polyol metabolism. Proteins placed by automatic annotation (unreviewed entries).

Other members. Genes: Gk_0 (EUBBOU_R05708, A0A7K8XEM1), Gk_1 (EUBBOU_R12498, A0A7K8Y0C1)
